Pathway: Fatty acid degradation - Pseudomonas canadensis
KEGG pathway pcaa00071
Organism: Pseudomonas canadensis (Prokaryotes > Bacteria > other Gammaproteobacteria > Pseudomonas)
Projected from a reference pathway through KEGG orthologs, so not all of it need apply to this organism.
Class: Metabolism > Lipid metabolism

## beta-Oxidation (module M00087, complete in this genome)
(1) Palmitoyl-CoA => trans-Hexadec-2-enoyl-CoA. Palmitoyl-CoA + FAD <=> trans-Hexadec-2-enoyl-CoA + FADH2 (R01279, EC 1.3.3.6, 1.3.8.7, 1.3.8.8, 1.3.99.-). Catalysed by acyl-CoA oxidase: V6L78_05860; acyl-CoA dehydrogenase: V6L78_11625, V6L78_15300, V6L78_17485, V6L78_22985; long-chain-acyl-CoA dehydrogenase: V6L78_30370; acyl-CoA dehydrogenase: V6L78_17220, V6L78_24730.
(2) trans-Hexadec-2-enoyl-CoA <=> (S)-3-Hydroxyhexadecanoyl-CoA. (S)-3-Hydroxyhexadecanoyl-CoA <=> trans-Hexadec-2-enoyl-CoA + H2O (R04738, EC 4.2.1.17). Catalysed by enoyl-CoA hydratase: V6L78_13305, V6L78_18745; 3-hydroxyacyl-CoA dehydrogenase / enoyl-CoA hydratase / 3-hydroxybutyryl-CoA epimerase: V6L78_11190; 3-hydroxyacyl-CoA dehydrogenase / enoyl-CoA hydratase / 3-hydroxybutyryl-CoA epimerase / enoyl-CoA isomerase: fadB (V6L78_26245).
(3) (S)-3-Hydroxyhexadecanoyl-CoA <=> 3-Oxopalmitoyl-CoA. (S)-3-Hydroxyhexadecanoyl-CoA + NAD+ <=> 3-Oxopalmitoyl-CoA + NADH + H+ (R04737, EC 1.1.1.35). Catalysed by 3-hydroxyacyl-CoA dehydrogenase / enoyl-CoA hydratase / 3-hydroxybutyryl-CoA epimerase: V6L78_11190; 3-hydroxyacyl-CoA dehydrogenase / enoyl-CoA hydratase / 3-hydroxybutyryl-CoA epimerase / enoyl-CoA isomerase: fadB.
(4) 3-Oxopalmitoyl-CoA <=> Tetradecanoyl-CoA + Acetyl-CoA. Tetradecanoyl-CoA + Acetyl-CoA <=> CoA + 3-Oxopalmitoyl-CoA (R03991, EC 2.3.1.16). Catalysed by acetyl-CoA acyltransferase: V6L78_13235, fadA (V6L78_26240).
(5) Tetradecanoyl-CoA => trans-Tetradec-2-enoyl-CoA. Tetradecanoyl-CoA + FAD <=> trans-Tetradec-2-enoyl-CoA + FADH2 (R03990, EC 1.3.3.6, 1.3.8.7, 1.3.8.8, 1.3.99.-). Catalysed by acyl-CoA oxidase: V6L78_05860; acyl-CoA dehydrogenase: V6L78_11625, V6L78_15300, V6L78_17485, V6L78_22985; long-chain-acyl-CoA dehydrogenase: V6L78_30370; acyl-CoA dehydrogenase: V6L78_17220, V6L78_24730.
(6) trans-Tetradec-2-enoyl-CoA <=> (S)-3-Hydroxytetradecanoyl-CoA. (S)-3-Hydroxytetradecanoyl-CoA <=> trans-Tetradec-2-enoyl-CoA + H2O (R04740, EC 4.2.1.17). Catalysed by enoyl-CoA hydratase: V6L78_13305, V6L78_18745; 3-hydroxyacyl-CoA dehydrogenase / enoyl-CoA hydratase / 3-hydroxybutyryl-CoA epimerase: V6L78_11190; 3-hydroxyacyl-CoA dehydrogenase / enoyl-CoA hydratase / 3-hydroxybutyryl-CoA epimerase / enoyl-CoA isomerase: fadB.
(7) (S)-3-Hydroxytetradecanoyl-CoA <=> 3-Oxotetradecanoyl-CoA. (S)-3-Hydroxytetradecanoyl-CoA + NAD+ <=> 3-Oxotetradecanoyl-CoA + NADH (R04739, EC 1.1.1.35). Catalysed by 3-hydroxyacyl-CoA dehydrogenase / enoyl-CoA hydratase / 3-hydroxybutyryl-CoA epimerase: V6L78_11190; 3-hydroxyacyl-CoA dehydrogenase / enoyl-CoA hydratase / 3-hydroxybutyryl-CoA epimerase / enoyl-CoA isomerase: fadB.
(8) 3-Oxotetradecanoyl-CoA <=> Lauroyl-CoA + Acetyl-CoA. Lauroyl-CoA + Acetyl-CoA <=> CoA + 3-Oxotetradecanoyl-CoA (R03858, EC 2.3.1.16). Catalysed by acetyl-CoA acyltransferase: V6L78_13235, fadA.
(9) Lauroyl-CoA => 2-trans-Dodecenoyl-CoA. Lauroyl-CoA + FAD <=> 2-trans-Dodecenoyl-CoA + FADH2 (R03857, EC 1.3.3.6, 1.3.8.7, 1.3.8.8, 1.3.99.-). Catalysed by acyl-CoA oxidase: V6L78_05860; acyl-CoA dehydrogenase: V6L78_11625, V6L78_15300, V6L78_17485, V6L78_22985; long-chain-acyl-CoA dehydrogenase: V6L78_30370; acyl-CoA dehydrogenase: V6L78_17220, V6L78_24730.
(10) 2-trans-Dodecenoyl-CoA <=> (S)-3-Hydroxydodecanoyl-CoA. (S)-3-Hydroxydodecanoyl-CoA <=> 2-trans-Dodecenoyl-CoA + H2O (R04170, EC 4.2.1.17). Catalysed by enoyl-CoA hydratase: V6L78_13305, V6L78_18745; 3-hydroxyacyl-CoA dehydrogenase / enoyl-CoA hydratase / 3-hydroxybutyryl-CoA epimerase: V6L78_11190; 3-hydroxyacyl-CoA dehydrogenase / enoyl-CoA hydratase / 3-hydroxybutyryl-CoA epimerase / enoyl-CoA isomerase: fadB.
(11) (S)-3-Hydroxydodecanoyl-CoA <=> 3-Oxododecanoyl-CoA. (S)-3-Hydroxydodecanoyl-CoA + NAD+ <=> 3-Oxododecanoyl-CoA + NADH + H+ (R04741, EC 1.1.1.35). Catalysed by 3-hydroxyacyl-CoA dehydrogenase / enoyl-CoA hydratase / 3-hydroxybutyryl-CoA epimerase: V6L78_11190; 3-hydroxyacyl-CoA dehydrogenase / enoyl-CoA hydratase / 3-hydroxybutyryl-CoA epimerase / enoyl-CoA isomerase: fadB.
(12) 3-Oxododecanoyl-CoA <=> Decanoyl-CoA + Acetyl-CoA. Decanoyl-CoA + Acetyl-CoA <=> CoA + 3-Oxododecanoyl-CoA (R04742, EC 2.3.1.16). Catalysed by acetyl-CoA acyltransferase: V6L78_13235, fadA.
(13) Decanoyl-CoA => trans-Dec-2-enoyl-CoA. Decanoyl-CoA + FAD <=> trans-Dec-2-enoyl-CoA + FADH2 (R04754, EC 1.3.3.6, 1.3.8.7, 1.3.8.8, 1.3.99.-). Catalysed by acyl-CoA oxidase: V6L78_05860; acyl-CoA dehydrogenase: V6L78_11625, V6L78_15300, V6L78_17485, V6L78_22985; long-chain-acyl-CoA dehydrogenase: V6L78_30370; acyl-CoA dehydrogenase: V6L78_17220, V6L78_24730.
(14) trans-Dec-2-enoyl-CoA <=> (S)-Hydroxydecanoyl-CoA. (S)-Hydroxydecanoyl-CoA <=> trans-Dec-2-enoyl-CoA + H2O (R04744, EC 4.2.1.17). Catalysed by enoyl-CoA hydratase: V6L78_13305, V6L78_18745; 3-hydroxyacyl-CoA dehydrogenase / enoyl-CoA hydratase / 3-hydroxybutyryl-CoA epimerase: V6L78_11190; 3-hydroxyacyl-CoA dehydrogenase / enoyl-CoA hydratase / 3-hydroxybutyryl-CoA epimerase / enoyl-CoA isomerase: fadB.
(15) (S)-Hydroxydecanoyl-CoA <=> 3-Oxodecanoyl-CoA. Reaction R04743. No gene is listed for this step.
(16) 3-Oxodecanoyl-CoA <=> Octanoyl-CoA + Acetyl-CoA. Octanoyl-CoA + Acetyl-CoA <=> CoA + 3-Oxodecanoyl-CoA (R03778, EC 2.3.1.16). Catalysed by acetyl-CoA acyltransferase: V6L78_13235, fadA.
(17) Octanoyl-CoA => trans-Oct-2-enoyl-CoA. Octanoyl-CoA + FAD <=> trans-Oct-2-enoyl-CoA + FADH2 (R03777, EC 1.3.3.6, 1.3.8.7, 1.3.8.8, 1.3.99.-). Catalysed by acyl-CoA oxidase: V6L78_05860; acyl-CoA dehydrogenase: V6L78_11625, V6L78_15300, V6L78_17485, V6L78_22985; long-chain-acyl-CoA dehydrogenase: V6L78_30370; acyl-CoA dehydrogenase: V6L78_17220, V6L78_24730.
(18) trans-Oct-2-enoyl-CoA <=> (S)-3-Hydroxyoctanoyl-CoA. (S)-3-Hydroxyoctanoyl-CoA <=> trans-Oct-2-enoyl-CoA + H2O (R04746, EC 4.2.1.17). Catalysed by enoyl-CoA hydratase: V6L78_13305, V6L78_18745; 3-hydroxyacyl-CoA dehydrogenase / enoyl-CoA hydratase / 3-hydroxybutyryl-CoA epimerase: V6L78_11190; 3-hydroxyacyl-CoA dehydrogenase / enoyl-CoA hydratase / 3-hydroxybutyryl-CoA epimerase / enoyl-CoA isomerase: fadB.
(19) (S)-3-Hydroxyoctanoyl-CoA <=> 3-Oxooctanoyl-CoA. (S)-3-Hydroxyoctanoyl-CoA + NAD+ <=> 3-Oxooctanoyl-CoA + NADH + H+ (R04745, EC 1.1.1.35). Catalysed by 3-hydroxyacyl-CoA dehydrogenase / enoyl-CoA hydratase / 3-hydroxybutyryl-CoA epimerase: V6L78_11190; 3-hydroxyacyl-CoA dehydrogenase / enoyl-CoA hydratase / 3-hydroxybutyryl-CoA epimerase / enoyl-CoA isomerase: fadB.
(20) 3-Oxooctanoyl-CoA <=> Hexanoyl-CoA + Acetyl-CoA. Hexanoyl-CoA + Acetyl-CoA <=> CoA + 3-Oxooctanoyl-CoA (R04747, EC 2.3.1.16). Catalysed by acetyl-CoA acyltransferase: V6L78_13235, fadA.
(21) Hexanoyl-CoA => trans-Hex-2-enoyl-CoA. Hexanoyl-CoA + FAD <=> trans-Hex-2-enoyl-CoA + FADH2 (R04751, EC 1.3.3.6, 1.3.8.1, 1.3.8.7, 1.3.8.8, 1.3.99.-). Catalysed by acyl-CoA oxidase: V6L78_05860; butyryl-CoA dehydrogenase: V6L78_18740; acyl-CoA dehydrogenase: V6L78_11625, V6L78_15300, V6L78_17485, V6L78_22985; long-chain-acyl-CoA dehydrogenase: V6L78_30370; acyl-CoA dehydrogenase: V6L78_17220, V6L78_24730.
(22) trans-Hex-2-enoyl-CoA <=> (S)-Hydroxyhexanoyl-CoA. (S)-Hydroxyhexanoyl-CoA <=> trans-Hex-2-enoyl-CoA + H2O (R04749, EC 4.2.1.17). Catalysed by enoyl-CoA hydratase: V6L78_13305, V6L78_18745; 3-hydroxyacyl-CoA dehydrogenase / enoyl-CoA hydratase / 3-hydroxybutyryl-CoA epimerase: V6L78_11190; 3-hydroxyacyl-CoA dehydrogenase / enoyl-CoA hydratase / 3-hydroxybutyryl-CoA epimerase / enoyl-CoA isomerase: fadB.
(23) (S)-Hydroxyhexanoyl-CoA <=> 3-Oxohexanoyl-CoA. (S)-Hydroxyhexanoyl-CoA + NAD+ <=> 3-Oxohexanoyl-CoA + NADH + H+ (R04748, EC 1.1.1.35). Catalysed by 3-hydroxyacyl-CoA dehydrogenase / enoyl-CoA hydratase / 3-hydroxybutyryl-CoA epimerase: V6L78_11190; 3-hydroxyacyl-CoA dehydrogenase / enoyl-CoA hydratase / 3-hydroxybutyryl-CoA epimerase / enoyl-CoA isomerase: fadB.
(24) 3-Oxohexanoyl-CoA <=> Butanoyl-CoA + Acetyl-CoA. Acetyl-CoA + Butanoyl-CoA <=> CoA + 3-Oxohexanoyl-CoA (R01177, EC 2.3.1.16, 2.3.1.9). Catalysed by acetyl-CoA C-acetyltransferase: V6L78_00135, V6L78_11185, V6L78_17235, V6L78_18735, V6L78_23250; acetyl-CoA acyltransferase: V6L78_13235, fadA.
(25) Butanoyl-CoA => Crotonoyl-CoA. Butanoyl-CoA + FAD <=> FADH2 + Crotonoyl-CoA (R01175, EC 1.3.3.6, 1.3.8.1, 1.3.8.7, 1.3.99.-). Catalysed by acyl-CoA oxidase: V6L78_05860; butyryl-CoA dehydrogenase: V6L78_18740; acyl-CoA dehydrogenase: V6L78_11625, V6L78_15300, V6L78_17485, V6L78_22985; acyl-CoA dehydrogenase: V6L78_17220, V6L78_24730.
(26) Crotonoyl-CoA <=> (S)-3-Hydroxybutanoyl-CoA. (S)-3-Hydroxybutanoyl-CoA <=> Crotonoyl-CoA + H2O (R03026, EC 4.2.1.17). Catalysed by enoyl-CoA hydratase: V6L78_13305, V6L78_18745; 3-hydroxyacyl-CoA dehydrogenase / enoyl-CoA hydratase / 3-hydroxybutyryl-CoA epimerase: V6L78_11190; 3-hydroxyacyl-CoA dehydrogenase / enoyl-CoA hydratase / 3-hydroxybutyryl-CoA epimerase / enoyl-CoA isomerase: fadB.
(27) (S)-3-Hydroxybutanoyl-CoA <=> Acetoacetyl-CoA. (S)-3-Hydroxybutanoyl-CoA + NAD+ <=> Acetoacetyl-CoA + NADH + H+ (R01975, EC 1.1.1.35). Catalysed by 3-hydroxyacyl-CoA dehydrogenase / enoyl-CoA hydratase / 3-hydroxybutyryl-CoA epimerase: V6L78_11190; 3-hydroxyacyl-CoA dehydrogenase / enoyl-CoA hydratase / 3-hydroxybutyryl-CoA epimerase / enoyl-CoA isomerase: fadB.
(28) Acetoacetyl-CoA <=> Acetyl-CoA. 2 Acetyl-CoA <=> CoA + Acetoacetyl-CoA (R00238, EC 2.3.1.16, 2.3.1.9). Catalysed by acetyl-CoA C-acetyltransferase: V6L78_00135, V6L78_11185, V6L78_17235, V6L78_18735, V6L78_23250; acetyl-CoA acyltransferase: V6L78_13235, fadA.

## Further reactions
Hexadecanoic acid <=> Palmitoyl-CoA. ATP + Hexadecanoic acid + CoA <=> AMP + Palmitoyl-CoA + Diphosphate (R01280, EC 6.2.1.3). Catalysed by long-chain-fatty-acid---CoA ligase: fadD2 (V6L78_10275), fadD1 (V6L78_10280), V6L78_17240, V6L78_24925.
(S)-3-Hydroxybutanoyl-CoA <=> (R)-3-Hydroxybutanoyl-CoA (R03276, EC 5.1.2.3). Catalysed by 3-hydroxyacyl-CoA dehydrogenase / enoyl-CoA hydratase / 3-hydroxybutyryl-CoA epimerase: V6L78_11190; 3-hydroxyacyl-CoA dehydrogenase / enoyl-CoA hydratase / 3-hydroxybutyryl-CoA epimerase / enoyl-CoA isomerase: fadB.
Glutaryl-CoA => Crotonoyl-CoA. Glutaryl-CoA + FAD <=> FADH2 + Crotonoyl-CoA + CO2 (R02487, EC 1.3.8.6). Catalysed by glutaryl-CoA dehydrogenase: V6L78_02715.
cis,cis-3,6-Dodecadienoyl-CoA <=> trans,cis-Lauro-2,6-dienoyl-CoA (R04756, EC 5.3.3.8). Catalysed by 3-hydroxyacyl-CoA dehydrogenase / enoyl-CoA hydratase / 3-hydroxybutyryl-CoA epimerase / enoyl-CoA isomerase: fadB.
Primary alcohol <=> Aldehyde. Primary alcohol + NAD+ <=> Aldehyde + NADH + H+ (R00623, EC 1.1.1.1). Catalysed by S-(hydroxymethyl)glutathione dehydrogenase / alcohol dehydrogenase: V6L78_06095, V6L78_27910; alcohol dehydrogenase: yiaY (V6L78_27315).
Fatty acid => omega-Hydroxy fatty acid. Fatty acid + Oxygen + 2 Reduced rubredoxin + 2 H+ <=> omega-Hydroxy fatty acid + 2 Oxidized rubredoxin + H2O (R01347, EC 1.14.15.3). Catalysed by alkane 1-monooxygenase: V6L78_17200.
Oxidized rubredoxin => Reduced rubredoxin. 2 Reduced rubredoxin + NAD+ + H+ <=> 2 Oxidized rubredoxin + NADH (R02000, EC 1.18.1.1, 1.18.1.3). Catalysed by 3-phenylpropionate/trans-cinnamate dioxygenase ferredoxin reductase component: V6L78_22420; rubredoxin---NAD+ reductase: V6L78_03850.
Reduced rubredoxin + Alkane => Primary alcohol + Oxidized rubredoxin. Alkane + 2 Reduced rubredoxin + Oxygen + 2 H+ <=> 2 Oxidized rubredoxin + Primary alcohol + H2O (R02281, EC 1.14.15.3). Catalysed by alkane 1-monooxygenase: V6L78_17200.

## Modules complete in this genome
beta-Oxidation, acyl-CoA synthesis (M00086)
beta-Oxidation (M00087)
